phosphatidylcholine biosynthesis II

Organism: Oryza glaberrima
Source: OglaberrimaCyc enzyme list, placed on PMN pathways by enzyme name (computationally predicted pathway/genome database)

Identifier: PWY4FS-2
Pathway class: Phosphatidylcholine Biosynthesis
Evidence in the reference record: experimental
References: PMID 11115895, 16666464, 16666397, 7998981

Summary (from the reference record of this pathway):
Phosphatidylcholine is one of the major constituents of membrane phospholipids (see superpathway of phospholipid biosynthesis II (plants)). The phosphatidylcholine biosynthetic pathways vary among different organisms. There are at least four alternative routes have been reported in plants. Two additional routes were reported in animals[PMID 438165] and bacteria[PMID 10858449]. 1) The Kennedy pathway (phosphatidylcholine biosynthesis I) depends on choline kinase and on the availability of choline. 2) The second pathway (depicted here) depends on three consecutive N-methylation steps that are carried out on phospho-bases, phosphoethanolamine, phospho-N-methylethanolamine, and phospho-N-dimethylethanolamine. 3) The third pathway (phosphatidylcholine biosynthesis III) depends on an initial N-methylation with phospho-base phosphoethanolamine, and followed by two downstream N-methylations on phosphatidyl-bases, phosphatidyl-N-methylethanolamine and phosphatidyl-N-dimethylethanolamine. In plants, phosphatidyl-N-methylethanolamine is believed to be derived from CDP-methylethanolamine, whereas in animals, it is a direct methylation product from phosphatidylethanolamine[PMID 438165]. 4) The forth pathway (phosphatidylcholine biosynthesis IV) depends on two N-methylations with phospho-base phosphoethanolamine and phospho-N-methylethanolamine, followed by a downstream N-methylation on phosphatidyl-base phosphatidyl-N-dimethylethanolamine. Radio tracer experiments with crude cell extracts suggested such a pathway in Lemna and carrot[PMID 16666464], but not in soybean. An Arabidopsis gene (AtNMT1) was isolated through functional complementation of a yeast mutant deficient in phosphatidylcholine. Assay of the AtNMT1 recombinant enzyme indicated that it catalyzes three sequential methylations of phosphoethanolamine to form phosphocholine[PMID 11115895].

Reactions in order:
1. S-adenosyl-L-methionine + O-phosphoethanolamine => H+ + S-adenosyl-L-homocysteine + N-methylethanolamine phosphate (EC 2.1.1.103; 2.1.1.103-RXN)
   enzyme: phosphoethanolamine N-methyltransferase, encoded by ORGLA06G0210600, ORGLA05G0212800, ORGLA01G0309900, ORGLA05G0124400, ORGLA01G0226500
2. S-adenosyl-L-methionine + N-methylethanolamine phosphate => H+ + N-dimethylethanolamine phosphate + S-adenosyl-L-homocysteine (EC 2.1.1.103; RXN-5642)
   no enzyme is linked to this step in the database
3. S-adenosyl-L-methionine + N-dimethylethanolamine phosphate => H+ + phosphocholine + S-adenosyl-L-homocysteine (EC 2.1.1.103; RXN-5643)
   no enzyme is linked to this step in the database
4. H+ + phosphocholine + CTP => CDP-choline + diphosphate (EC 2.7.7.15; 2.7.7.15-RXN)
   enzyme: CTP:phosphocholine cytidylyltransferase, encoded by ORGLA10G0149200, ORGLA08G0031600
5. a 1,2-diacyl-sn-glycerol + CDP-choline => a phosphatidylcholine + CMP + H+ (EC 2.7.8.2; RXN-5781)
   enzyme: diacylglycerol cholinephosphotransferase, encoded by ORGLA06G0169700, ORGLA02G0013600, ORGLA06G0060200

Genes (10): ORGLA06G0210600, ORGLA05G0212800, ORGLA01G0309900, ORGLA05G0124400, ORGLA01G0226500, ORGLA10G0149200, ORGLA08G0031600, ORGLA06G0169700, ORGLA02G0013600, ORGLA06G0060200
